pyrimidine deoxyribonucleotides de novo biosynthesis III in Penicillium rubens
Subsystem of Prubens (Penicillium-GEMs), a genome-scale metabolic model of Penicillium rubens. It holds 5 reactions and 3 genes.
The model file names no subsystems; reactions are grouped by the subsystem or pathway that their identifiers have in BiGG, VMH, KEGG or MetaCyc, so a group may be only a fragment of its pathway.

reaction | equation | compartment | EC | gene rule | PMID
no name ENZRXN66-2242 | ATP + dCDP -> ADP + dCTP | CCO-CYTOSOL | - | N7525_008120 [PCH_Pc21g15880] | -
no name ENZRXN66-2246 | ATP + dUDP -> ADP + dUTP | CCO-CYTOSOL | - | N7525_008120 [PCH_Pc21g15880] | -
no name ENZRXNQT-5555 | dUTP + H2O -> diphosphate + dUMP + H+ | CCO-CYTOSOL | - | PCH_Pc22g25560 | -
no name ENZRXNQT-6604 | ATP + dTMP -> ADP + dTDP | CCO-CYTOSOL | - | N7525_008125 [PCH_Pc21g15930] | -
no name ENZRXN3O-685 | dTDP + ATP -> ADP + dTTP | CCO-CYTOSOL | - | N7525_008120 [PCH_Pc21g15880] | -

Genes: N7525_008120, PCH_Pc22g25560, N7525_008125